Organism: Nitrosococcus halophilus Nc 4, genome GCF_000024725.1 (Gammaproteobacteria); 4 of 11 orthologous groups of one pathway present.

- SsnA, Cytosine deaminase (COG0402; EC 3.5.4.1): NHAL_RS11765 (WP_013033362.1, 442 aa)
- PyrR, Uracil phosphoribosyltransferase (COG2065; EC 2.4.2.9): NHAL_RS01050 (WP_013031310.1, 177 aa)
- NrdB, Ribonucleotide reductase beta subunit (COG0208; EC 1.17.4.1): NHAL_RS03170 (WP_013031720.1, 415 aa)
- NrdA, Ribonucleotide reductase alpha subunit (COG0209; EC 1.17.4.1): NHAL_RS19610 (WP_013031721.1, 1695 aa)
Not found in this genome: Cdd (COG0295), Upp (COG0035), Udk (COG0572), DeoA (COG0213), Tdk (COG1435), Udp (COG2820), URH1 (COG1957)

Pathway or system: Pyrimidine salvage.
